FAD biosynthesis in Oceanivirga miroungae

Class: Cofactor biosynthesis. Proteins placed by automatic annotation (unreviewed entries).

Sub-pathway: FAD from FMN
Step 1 of 1: FAD synthase (EC 2.7.7.2); riboflavin kinase (EC 2.7.1.26). Genes: OMES3154_00754 (A0A6I8MB28)
  FMN + ATP + H(+) = FAD + diphosphate [RHEA:17237]
  riboflavin + ATP = FMN + ADP + H(+) [RHEA:14357]
